Cobalamine/B12 biosynthesis in Ilumatobacter coccineus YM16-304

Genome GCF_000348785.1 (Actinomycetota); 8 of 24 orthologous groups present.

- CysG, Uroporphyrinogen-III C-methyltransferase (COG0007; EC 2.1.1.107): YM304_RS17600 (WP_015443070.1, 253 aa)
- BtuR, ATP:corrinoid adenosyltransferase (COG2109; EC 2.5.1.17): YM304_RS05805 (WP_015440720.1, 200 aa)
- CobQ, Cobyric acid synthase (COG1492; EC 6.3.5.10): YM304_RS05835 (WP_041299058.1, 455 aa)
- CbiB, Cobalamin biosynthesis protein CobD/CbiB (COG1270; EC 6.3.1.10): YM304_RS05830 (WP_015440725.1, 308 aa)
- CobU, Adenosyl cobinamide kinase/adenosyl cobinamide phosphate guanylyltransferase (COG2087; EC 2.7.7.62;EC 2.7.1.156): YM304_RS05800 (WP_015440719.1, 177 aa)
- CobS, Cobalamin synthase CobS (adenosylcobinamide-GDP ribazoletransferase) (COG0368; EC 2.7.8.26): YM304_RS05790 (WP_015440717.1, 248 aa)
- CobT, NaMN:DMB phosphoribosyltransferase (COG2038; EC 2.4.2.21): YM304_RS05795 (WP_015440718.1, 330 aa)
- CbiZ, Adenosylcobinamide hydrolase (COG1865; EC 3.5.1.90): YM304_RS03305 (WP_051071297.1, 240 aa)
Not found in this genome: CobF (COG2243), CobJ (COG1010), CobM (COG2875), CobK (COG2099), CobL (COG2241), CobL (COG2242), CobH (COG2082), CobB (COG1797), CobN (COG1429), CobT2 (COG4547), PduO (COG2096), CobY (COG2266), CbiK (COG4822), SirB (COG2138), CbiG (COG2073), CbiD (COG1903)
